# RNA homeostasis > post-transcriptional regulator activities > CID-type posttranscriptional regulator activity > CID group-B posttranscriptional regulator *(CID3/4)

Organism: Solanum tuberosum
Source: MapMan bin assignment (Mercator4 v7, UniTato)

Genes assigned to this bin (2):
- Soltu.DM.06G022390
- Soltu.DM.03G036760

Identifier: 16.6.3.2
Parent bin: RNA homeostasis > post-transcriptional regulator activities > CID-type posttranscriptional regulator activity
